L-phenylalanine biosynthesis in Streptomyces boncukensis

Class: Amino-acid biosynthesis. Proteins placed by automatic annotation (unreviewed entries).

Sub-pathway: phenylpyruvate from prephenate
Step 1 of 1: prephenate dehydratase (EC 4.2.1.51). Genes: pheA (G5C65_04090, A0A6G4WR23), pheA (G5C65_19340, A0A6G4X0T2)
  prephenate + H(+) = 3-phenylpyruvate + CO2 + H2O [RHEA:21648]
